MapMan bin: Protein biosynthesis > ribosome biogenesis > large ribosomal subunit (LSU) > LSU proteome > component RPL23
Species: Durio zibethinus
Database: MapMan bin assignment (PLAZA 5.0)
Identifier: 17.1.2.1.23
Parent bin: Protein biosynthesis > ribosome biogenesis > large ribosomal subunit (LSU) > LSU proteome

Genes assigned to this bin (6):
- Duzib138G1687
- Duzib211G0238
- Duzib052G0410
- Duzib212G0371
- Duzib133G1262
- Duzib151G0967
